# Pnpla5
Organism: Mus musculus (translated from human by orthology)
Evidence: text mining, prediction, high-throughput screens or automatic expansion of pathway diagrams; not curated as such by hand
Identifier: Q32LZ8
Protein name: Patatin-like phospholipase domain-containing protein 5

Text-mined or predicted regulation:
1. Transcription factors without a cited paper, each regulates transcription of Pnpla5: Ctcf, Egr1, Esr1, Fos [PAZAR, DoRothEA confidence D]